A KEGG organism pathway
Organism: Jeotgalibaca dankookensis (Prokaryotes > Bacteria > Bacilli > Jeotgalibaca)
Genes are placed on KEGG's reference pathway by orthology. The organism may not use every step.

[Reactions]
  1-Hydroxymethylnaphthalene => 1-Naphthaldehyde. 1-Hydroxymethylnaphthalene + NAD+ <=> 1-Naphthaldehyde + NADH + H+ (R06917, EC 1.1.1.1). Catalysed by S-(hydroxymethyl)glutathione dehydrogenase / alcohol dehydrogenase: frmA (BW727_101169); acetaldehyde dehydrogenase / alcohol dehydrogenase: adhE_3 (BW727_100585); alcohol dehydrogenase, propanol-preferring: adhA (BW727_100867).
  (2-Naphthyl)methanol => 2-Naphthaldehyde. (2-Naphthyl)methanol + NAD+ <=> 2-Naphthaldehyde + NADH + H+ (R06927, EC 1.1.1.1). Catalysed by S-(hydroxymethyl)glutathione dehydrogenase / alcohol dehydrogenase: frmA; acetaldehyde dehydrogenase / alcohol dehydrogenase: adhE_3; alcohol dehydrogenase, propanol-preferring: adhA.

The pathway described above: Naphthalene degradation - Jeotgalibaca dankookensis
KEGG pathway jda00626
Class: Metabolism > Xenobiotics biodegradation and metabolism
